RNA polymerase - Desulfolutivibrio sulfoxidireducens
KEGG pathway dsx03020
Organism: Desulfolutivibrio sulfoxidireducens (Prokaryotes > Bacteria > Thermodesulfobacteriota > Desulfolutivibrio)
Genes are placed on KEGG's reference pathway by orthology. The organism may not use every step.
Class: Genetic Information Processing > Transcription

Genes
* rpoB (GD604_07610): DNA-directed RNA polymerase subunit beta [K03043; EC 2.7.7.6]
* rpoC (GD604_07615): DNA-directed RNA polymerase subunit beta' [K03046; EC 2.7.7.6]
* GD604_05520: DNA-directed RNA polymerase subunit alpha [K03040; EC 2.7.7.6]
* GD604_08695: DNA-directed RNA polymerase subunit omega [K03060; EC 2.7.7.6]
